# Protein homeostasis > autophagy > phagophore expansion > membrane shuttling > ATG9-2-18 membrane-recruiting complex > component ATG2

Organism: Hordeum vulgare
Source: MapMan bin assignment (PLAZA 5.0)

Genes assigned to this bin (2):
- Horvu_MOREX_6H01G229700
- Horvu_MOREX_7H01G246300

Identifier: 19.3.3.5.1.2
Parent bin: Protein homeostasis > autophagy > phagophore expansion > membrane shuttling > ATG9-2-18 membrane-recruiting complex
